DTDP-L-rhamnose biosynthesis in Phytohabitans suffuscus

Class: Carbohydrate biosynthesis. Proteins placed by automatic annotation (unreviewed entries).

Other members. Genes: rfbD (Psuf_087360, A0A6F8YZJ9)
